L-arginine biosynthesis I (via L-ornithine)

Organism: Arabidopsis thaliana Ler
Source: LerCyc enzyme list, placed on PMN pathways by enzyme name (computationally predicted pathway/genome database)

Reaction steps:
1. 2 ATP + L-glutamine + hydrogen carbonate + H2O => L-glutamate + carbamoyl phosphate + 2 ADP + phosphate + 2 H+ (EC 6.3.5.5; CARBPSYN-RXN)
   enzyme: carbamoyl phosphate synthetase, encoded by GENE-AXX17_AT3G30260, GENE-AXX17_AT3G19210, GENE-AXX17_AT1G30290
[L-ornithine biosynthesis I]
2. acetyl-CoA + L-glutamate => N-acetyl-L-glutamate + coenzyme A + H+ (EC 2.3.1.1; N-ACETYLTRANSFER-RXN)
   enzyme: N-acetylglutamate synthase, encoded by GENE-AXX17_AT5G67540, GENE-AXX17_AT4G42920, GENE-AXX17_AT2G18540, GENE-AXX17_AT2G34300, GENE-AXX17_AT2G18530
3. N-acetyl-L-glutamate + ATP => N-acetylglutamyl-phosphate + ADP (EC 2.7.2.8; ACETYLGLUTKIN-RXN)
   enzyme: acetylglutamate kinase, encoded by GENE-AXX17_AT3G52130
4. H+ + N-acetylglutamyl-phosphate + NADPH => N-acetyl-L-glutamate 5-semialdehyde + NADP+ + phosphate (EC 1.2.1.38; N-ACETYLGLUTPREDUCT-RXN)
   enzyme: N-acetylglutamylphosphate reductase, encoded by GENE-AXX17_AT2G15280
5. L-glutamate + N-acetyl-L-glutamate 5-semialdehyde <=> N-acetyl-L-ornithine + 2-oxoglutarate (EC 2.6.1.11; ACETYLORNTRANSAM-RXN)
   enzyme: N-acetylornithine aminotransferase, encoded by GENE-AXX17_AT1G75450
6. N-acetyl-L-ornithine + H2O => L-ornithine + acetate (EC 3.5.1.16; ACETYLORNDEACET-RXN)
   enzyme: acetylornithine deacetylase, encoded by GENE-AXX17_AT4G20960
7. L-ornithine + carbamoyl phosphate <=> H+ + L-citrulline + phosphate (EC 2.1.3.3; ORNCARBAMTRANSFER-RXN)
   enzyme: ornithine carbamoyltransferase, encoded by GENE-AXX17_AT1G69770
   follows step 1
8. L-aspartate + L-citrulline + ATP => H+ + L-arginino-succinate + diphosphate + AMP (EC 6.3.4.5; ARGSUCCINSYN-RXN)
   enzyme: argininosuccinate synthase, encoded by GENE-AXX17_AT4G28730
9. L-arginino-succinate => L-arginine + fumarate (EC 4.3.2.1; ARGSUCCINLYA-RXN)
   enzyme: argininosuccinate lyase, encoded by GENE-AXX17_AT5G10580

Genes (15): GENE-AXX17_AT3G30260, GENE-AXX17_AT3G19210, GENE-AXX17_AT1G30290, GENE-AXX17_AT5G67540, GENE-AXX17_AT4G42920, GENE-AXX17_AT2G18540, GENE-AXX17_AT2G34300, GENE-AXX17_AT2G18530, GENE-AXX17_AT3G52130, GENE-AXX17_AT2G15280, GENE-AXX17_AT1G75450, GENE-AXX17_AT4G20960, GENE-AXX17_AT1G69770, GENE-AXX17_AT4G28730, GENE-AXX17_AT5G10580

Identifier: ARGSYN-PWY
Pathway class: L-arginine Biosynthesis
Sub-pathways: L-ornithine biosynthesis I
Linked pathways: L-glutamate -> L-glutamate Biosynthesis; L-aspartate -> L-aspartate biosynthesis
Evidence in the reference record: computational

Summary (from the reference record of this pathway):
In bacteria, fungi and plants, arginine is synthesized from ornithine. Ornithine can be formed either from the liner pathway (depicted here), or from the cyclic pathway (arginine biosynthesis II (acetyl cycle)). In the linear pathway, acetylornithine deacetylase (NAOD) is required for releasing ornithine from acetylornithine. NAOD activity has not been reported in plants. In the cyclic pathway, acetylornithine:N-acetylglutamate actyltransferase is required for releasing ornithine from acetylornithine. Arabidopsis homologs have been identified for catalyzing each of the steps in arginine biosynthesis. Yet, none has been demonstrated with enzyme activity experimentally.
